3',5'-cyclic AMP degradation in Neodiprion lecontei

Class: Purine metabolism. Proteins placed by automatic annotation (unreviewed entries).

Other members. Genes: LOC107219925 (A0A6J0BG15)
